heme degradation I

Organism: Glycine max
Source: SoyCyc table of 20230103 (computationally predicted pathway/genome database)

Reactions in order:
1. protoheme + 3 dioxygen + 3 reduced [NADPH-hemoprotein reductase] + 2 H+ => biliverdin-IX-α + Fe2+ + carbon monoxide + 3 oxidized [NADPH-hemoprotein reductase] + 3 H2O (EC 1.14.14.18; HEME-OXYGENASE-DECYCLIZING-RXN)
   enzyme: heme oxygenase, encoded by Glyma.06G221900, Glyma.14G081000, Glyma.04G147700
2. biliverdin-IX-α + NAD(P)H + H+ => NAD(P)+ + α-bilirubin (EC 1.3.1.24; BILIVERDIN-REDUCTASE-RXN)
   no enzyme is linked to this step in the database
3. UDP-α-D-glucuronate + α-bilirubin => bilirubin-glucuronoside + UDP (EC 2.4.1.17; RXN-19359)
   no enzyme is linked to this step in the database
4. UDP-α-D-glucuronate + bilirubin-glucuronoside => UDP + bilirubin-bisglucuronoside (EC 2.4.1.17; RXN-19361)
   no enzyme is linked to this step in the database
5. UDP-α-D-glucuronate + α-bilirubin => C8-β-glucuronosyl-bilirubin-IX α + UDP (EC 2.4.1.17; RXN-19358)
   no enzyme is linked to this step in the database
   follows step 2
6. UDP-α-D-glucuronate + C8-β-glucuronosyl-bilirubin-IX α => UDP + bilirubin-bisglucuronoside (EC 2.4.1.17; RXN-19360)
   no enzyme is linked to this step in the database

Genes (3): Glyma.06G221900, Glyma.14G081000, Glyma.04G147700

Identifier: PWY-5874
Pathway class: Heme Degradation
Evidence in the reference record: computational

Summary (from the reference record of this pathway):
The heme degradation pathway in animals ensures the recycling of iron. The first enzyme in this pathway, heme oxygenase, catayzes the opening of the tetrapyrrole macrocycle of protoheme IX, forming biliverdin-IX-α, Fe2+, and carbon monoxide. The enzyme, which uses heme as both a substrate and a cofactor, has been purified from humans and crystalized [PMID 10467099].17076701 biliverdin-IX-α is then reduced to bilirubin by biliverdin reductase. This cytosolic enzyme was originally discovered in Guinea pig liver [PMID 4378982], and has been characterized from several mammals, including rat and humans [PMID 8424666, 8631357]. Two forms of biliverdin-IX α reductase and two forms of biliverdin-IX β reductase have been purified from human liver [PMID 7929092]. Bilirubin is an erfective chain-breaking antioxidant in vitro [PMID 3029864], although has been questioned whether if fulfills this role in vivo [PMID 8033927]. Proposed roles for bilirubin in vivo include a scavenger of nitric oxide [PMID 14637193] and an endogenous modulator of neurotrophin redox signaling [PMID 18338802]. Bilirubin is secreted into the bile, and eventually excreted. It should be noted that while most of the bilirubin in adult humans is the α form, it is the β form that predominates in fetal bile. Other enzymes are responsible for the degradation of the β form [PMID 7929092, 8799475]..
